UDP-alpha-D-xylose biosynthesis in Oesophagostomum dentatum

Class: Nucleotide-sugar biosynthesis. Proteins placed by automatic annotation (unreviewed entries).

Sub-pathway: UDP-alpha-D-xylose from UDP-alpha-D-glucuronate
Step 1 of 1: UDP-glucuronate decarboxylase (EC 4.1.1.35). Genes: OESDEN_06828 (A0A0B1TD30)
  UDP-alpha-D-glucuronate + H(+) = UDP-alpha-D-xylose + CO2 [RHEA:23916]
